# Protein biosynthesis > ribosome biogenesis > small ribosomal subunit (SSU) > SSU proteome > component RPS3

Organism: Amborella trichopoda
Source: MapMan bin assignment (PLAZA 5.0)

Genes assigned to this bin (2):
- ATR0598G300
- ATR0772G128

Identifier: 17.1.3.1.3
Parent bin: Protein biosynthesis > ribosome biogenesis > small ribosomal subunit (SSU) > SSU proteome
